Organism: Flavobacterium suncheonense GH29-5 = DSM 17707. Proteins placed by automatic annotation (unreviewed entries).

Sub-pathway: L-homocysteine from O-succinyl-L-homoserine
Step 1 of 1. Genes: metZ (Q764_11735, A0A0A2MA34)
  O-succinyl-L-homoserine + hydrogen sulfide = L-homocysteine + succinate [RHEA:27826]

Sub-pathway: L-homoserine from L-aspartate
Step 1 of 3: aspartate kinase (EC 2.7.2.4). Genes: Q764_05715 (A0A0A2MDP1)
  L-aspartate + ATP = 4-phospho-L-aspartate + ADP [RHEA:23776]
Step 1 of 3: aspartate kinase (EC 2.7.2.4); homoserine dehydrogenase (EC 1.1.1.3). Genes: Q764_11740 (A0A0A2M7P9)
  L-aspartate + ATP = 4-phospho-L-aspartate + ADP [RHEA:23776]
  L-homoserine + NAD(+) = L-aspartate 4-semialdehyde + NADH + H(+) [RHEA:15757]
  L-homoserine + NADP(+) = L-aspartate 4-semialdehyde + NADPH + H(+) [RHEA:15761]
Step 2 of 3: aspartate-semialdehyde dehydrogenase (EC 1.2.1.11). Genes: asd (Q764_02225, A0A0A2MQ32)
  L-aspartate 4-semialdehyde + phosphate + NADP(+) = 4-phospho-L-aspartate + NADPH + H(+) [RHEA:24284]

Sub-pathway: L-methionine from L-homocysteine (MetH route)
Step 1 of 1: methionine synthase (EC 2.1.1.13). Genes: Q764_11720 (A0A0A2MJ05)
  (6S)-5-methyl-5,6,7,8-tetrahydrofolate + L-homocysteine = (6S)-5,6,7,8-tetrahydrofolate + L-methionine [RHEA:11172]

Pathway: L-methionine biosynthesis via de novo pathway (amino-acid biosynthesis) in Flavobacterium suncheonense GH29-5 = DSM 17707.
